Organism: Durio zibethinus
Source: MapMan bin assignment (PLAZA 5.0)

Genes assigned to this bin (5):
Duzib133G0925, Duzib138G1205, Duzib151G0506, Duzib211G0338, Duzib212G0402

MapMan bin: Cytoskeleton organisation > microfilament network > actin-membrane compartment interaction > NET-type actin-membrane nexus protein families > actin-binding protein (NET1)
Identifier: 20.2.5.1.1
Parent bin: Cytoskeleton organisation > microfilament network > actin-membrane compartment interaction > NET-type actin-membrane nexus protein families
